Arginine biosynthesis - Corynebacterium accolens
KEGG pathway cacc00220
Organism: Corynebacterium accolens (Prokaryotes > Bacteria > Actinomycetota > Corynebacterium)
Derived from the reference map by orthology, which does not show that the pathway is active here.
Class: Metabolism > Amino acid metabolism

Ornithine biosynthesis, glutamate => ornithine (module M00028, complete in this genome):
1. L-Glutamate => N-Acetyl-L-glutamate. Acetyl-CoA + L-Glutamate <=> CoA + N-Acetyl-L-glutamate (R00259, EC 2.3.1.1). Catalysed by glutamate N-acetyltransferase / amino-acid N-acetyltransferase: argJ (CACC_05925); N-acetylglutamate synthase: bar (CACC_10450).
2. N-Acetyl-L-glutamate => N-Acetyl-L-glutamate 5-phosphate. ATP + N-Acetyl-L-glutamate <=> ADP + N-Acetyl-L-glutamate 5-phosphate (R02649, EC 2.7.2.8). Catalysed by acetylglutamate kinase: argB (CACC_05930).
3. N-Acetyl-L-glutamate 5-phosphate => N-Acetyl-L-glutamate 5-semialdehyde. N-Acetyl-L-glutamate 5-semialdehyde + Orthophosphate + NADP+ <=> N-Acetyl-L-glutamate 5-phosphate + NADPH + H+ (R03443, EC 1.2.1.38). Catalysed by N-acetyl-gamma-glutamyl-phosphate reductase: argC (CACC_05920).
4. N-Acetyl-L-glutamate 5-semialdehyde => N-Acetylornithine. N-Acetylornithine + 2-Oxoglutarate <=> N-Acetyl-L-glutamate 5-semialdehyde + L-Glutamate (R02283, EC 2.6.1.11). Catalysed by acetylornithine/N-succinyldiaminopimelate aminotransferase: argD (CACC_05935).
5. N-Acetylornithine <=> L-Ornithine. N-Acetylornithine + L-Glutamate <=> L-Ornithine + N-Acetyl-L-glutamate (R02282, EC 2.3.1.35). Catalysed by glutamate N-acetyltransferase / amino-acid N-acetyltransferase: argJ.

Arginine biosynthesis, ornithine => arginine (module M00844, complete in this genome):
1. Carbamoyl phosphate + L-Ornithine => L-Citrulline. Carbamoyl phosphate + L-Ornithine <=> Orthophosphate + L-Citrulline (R01398, EC 2.1.3.3). Catalysed by ornithine carbamoyltransferase: argF (CACC_05940).
2. L-Citrulline + L-Aspartate => N-(L-Arginino)succinate. ATP + L-Citrulline + L-Aspartate <=> AMP + Diphosphate + N-(L-Arginino)succinate (R01954, EC 6.3.4.5). Catalysed by argininosuccinate synthase: argG (CACC_05950).
3. N-(L-Arginino)succinate => L-Arginine + Fumarate. N-(L-Arginino)succinate <=> Fumarate + L-Arginine (R01086, EC 4.3.2.1). Catalysed by argininosuccinate lyase: argH (CACC_05955).

Ornithine-ammonia cycle (module M00978, partly present):
1. Ammonia => L-Glutamine. ATP + L-Glutamate + Ammonia <=> ADP + Orthophosphate + L-Glutamine (R00253, EC 6.3.1.2). Catalysed by glutamine synthetase: glnA1 (CACC_08440), glnA2 (CACC_08510).
2. L-Glutamine => Carbamoyl phosphate. 2 ATP + L-Glutamine + HCO3- + H2O <=> 2 ADP + Orthophosphate + L-Glutamate + Carbamoyl phosphate (R00575, EC 6.3.5.5). Catalysed by carbamoyl-phosphate synthase large subunit: carB (CACC_06805); carbamoyl-phosphate synthase small subunit: carA (CACC_06810).
3. Carbamoyl phosphate => L-Citrulline. Reaction R01398 (argF), as in step 1 of module M00844.
4. L-Citrulline => N-(L-Arginino)succinate. Reaction R01954 (argG), as in step 2 of module M00844.
5. N-(L-Arginino)succinate => L-Arginine. Reaction R01086 (argH), as in step 3 of module M00844.
6. L-Arginine => CO2 + Ammonia. Reaction R13308. No gene is listed for this step.

Further reactions:
L-Glutamate <=> Ammonia. L-Glutamate + NADP+ + H2O <=> 2-Oxoglutarate + Ammonia + NADPH + H+ (R00248, EC 1.4.1.4). Catalysed by glutamate dehydrogenase (NADP+): gdhA (CACC_07915).
L-Arginine <=> L-Citrulline. L-Arginine + H2O <=> L-Citrulline + Ammonia (R00552, EC 3.5.3.6). Catalysed by arginine deiminase: arcA (CACC_10880).
L-Glutamine => Ammonia. L-Glutamine + H2O <=> L-Glutamate + Ammonia (R00256, EC 3.5.1.2, 6.3.5.5). Catalysed by glutaminase: glsA (CACC_09490); carbamoyl-phosphate synthase large subunit: carB; carbamoyl-phosphate synthase small subunit: carA; phosphoribosylformylglycinamidine synthase subunit PurQ / glutaminase: purQ (CACC_09995).
2-Oxoglutarate => L-Glutamate. L-Alanine + 2-Oxoglutarate <=> Pyruvate + L-Glutamate (R00258, EC 2.6.1.2). Catalysed by alanine-synthesizing transaminase: alaA (CACC_10780).

Modules complete in this genome:
Ornithine biosynthesis, glutamate => ornithine (M00028)
Arginine biosynthesis, ornithine => arginine (M00844)
